Pathway: Peroxisome - Bacillus haimaensis
KEGG pathway bham04146
Organism: Bacillus haimaensis (Prokaryotes > Bacteria > Bacilli > Bacillus)
Derived from the reference map by orthology, which does not show that the pathway is active here.
Only part of this genome's gene assignments is listed here.
Class: Cellular Processes > Transport and catabolism

Peroxisomes are essential organelles that play a key role in redox signalling and lipid homeostasis. They contribute to many crucial metabolic processes such as fatty acid oxidation, biosynthesis of ether lipids and free radical detoxification. The biogenesis of peroxisomes starts with the early peroxins PEX3, PEX16 and PEX19 and proceeds via several steps. The import of membrane proteins into peroxisomes needs PEX19 for recognition, targeting and insertion via docking at PEX3. Matrix proteins in the cytosol are recognized by peroxisomal targeting signals (PTS) and transported to the docking complex at the peroxisomal membrane. Peroxisomes' deficiencies lead to severe and often fatal inherited peroxisomal disorders (PD). PDs are usually classified in two groups. The first group is disorders of peroxisome biogenesis which include Zellweger syndrome, and the second group is single peroxisomal enzyme deficiencies.

[Genes]
icd (ABN702_03070): isocitrate dehydrogenase [K00031; EC 1.1.1.42]
ABN702_03265: long-chain-fatty-acid--CoA ligase [K01897; EC 6.2.1.3]
ABN702_20900: catalase [K03781; EC 1.11.1.6]
